RNA processing > RNA modification > tRNA methylation > tRNA guanosine-methyltransferase (TRM3)
Carpinus fangiana, MapMan bin assignment (PLAZA 5.0)

Identifier: 16.5.7.8
Parent bin: RNA processing > RNA modification > tRNA methylation

Genes assigned to this bin (1):
- Cfa012326
